# LAIR1
Organism: Bos taurus

Ligands in cell-cell communication lists:
1. ADID: listed by ConnectomeDB2025; inferred from the human pair; PMID 34403808
2. ANGPTL1 (Angiopoietin-related protein 1): listed by ConnectomeDB2025; inferred from the human pair; PMID 22660330
3. ANGPTL7 (Angiopoietin-related protein 7): listed by ConnectomeDB2025; inferred from the human pair; PMID 22660330
4. C1QA (Complement C1q subcomponent subunit A): listed by ConnectomeDB2025; inferred from the human pair; PMID 28325905
5. C1QB (Complement C1q subcomponent subunit B): listed by ConnectomeDB2025; inferred from the human pair; PMID 28325905
6. C1QC: listed by ConnectomeDB2025; inferred from the human pair; PMID 28325905
7. COL17A1 (Collagen alpha-1(XVII) chain): listed by ConnectomeDB2025; inferred from the human pair; PMID 16754721
8. COL1A1 (Collagen alpha-1(I) chain): listed by ConnectomeDB2025; inferred from the human pair; PMID 16754721
9. COL3A1 (Collagen alpha-1(III) chain): listed by ConnectomeDB2025; inferred from the human pair; PMID 16754721
10. COLEC12 (Collectin-12): listed by ConnectomeDB2025; inferred from the human pair; PMID 34260887
11. SFTPD (Pulmonary surfactant-associated protein D): listed by ConnectomeDB2025; inferred from the human pair; PMID 24585933